EMBL GEMs Sediminibacillus albus CGMCC 1 6502: Membrane Metabolism
Organism: Sediminibacillus albus CGMCC 1 6502
9 reactions and 1 gene.
The model file names no subsystems; reactions are grouped by the subsystem or pathway that their identifiers have in BiGG, VMH, KEGG or MetaCyc, so a group may be only a fragment of its pathway.

reaction | equation | compartment | EC | gene rule | PMID
FASm220 | 3 H+ + (S)-Methylmalonyl-CoA + 2 Nicotinamide adenine dinucleotide phosphate - reduced + Arachidic acid => CO2 + Coenzyme A + H2O + 2 Nicotinamide adenine dinucleotide phosphate + Methyl behenic acid | cytosol | - | WP_093210276.1 | -
FASm240 | 3 H+ + (S)-Methylmalonyl-CoA + 2 Nicotinamide adenine dinucleotide phosphate - reduced + Methyl behenic acid => CO2 + Coenzyme A + H2O + 2 Nicotinamide adenine dinucleotide phosphate + Dimethyl lignoceric acid | cytosol | - | WP_093210276.1 | -
FASm260 | 3 H+ + (S)-Methylmalonyl-CoA + 2 Nicotinamide adenine dinucleotide phosphate - reduced + Dimethyl lignoceric acid => CO2 + Coenzyme A + H2O + 2 Nicotinamide adenine dinucleotide phosphate + Tri-methyl hexacosanoate | cytosol | - | WP_093210276.1 | -
FASm280 | 3 H+ + (S)-Methylmalonyl-CoA + 2 Nicotinamide adenine dinucleotide phosphate - reduced + Tri-methyl hexacosanoate => CO2 + Coenzyme A + H2O + 2 Nicotinamide adenine dinucleotide phosphate + Tetra-methyl octacosanoate | cytosol | - | WP_093210276.1 | -
PDIMAS | 2 H+ + 2 Tetra-methyl octacosanoate + Phthiocerol A => 2 H2O + Phthiocerol dimycocerosate A (Mtb) | cytosol | - | - | -
PREPTHS | 14 H+ + 2 Malonyl-CoA + 2 (S)-Methylmalonyl-CoA + 10 Nicotinamide adenine dinucleotide phosphate - reduced + Eicosanoyl-ACP (n-C20:0) => 2 CO2 + 4 Coenzyme A + 5 H2O + 10 Nicotinamide adenine dinucleotide phosphate + Phthiocerol precursor bound ACP | cytosol | - | - | -
PREPHACPH | H2O + Phthiocerol precursor bound ACP => Acyl carrier protein + H+ + Phthiocerol precursor | cytosol | - | - | -
PHTHDLS | H+ + Phthiocerol precursor => CO2 + Phthiodolone | cytosol | - | - | -
PHTHS | S-Adenosyl-L-methionine + Nicotinamide adenine dinucleotide phosphate - reduced + Phthiodolone => S-Adenosyl-L-homocysteine + Nicotinamide adenine dinucleotide phosphate + Phthiocerol A | cytosol | - | - | -